Organism: Utricularia gibba
Source: MapMan bin assignment (PLAZA 5.0)

Genes assigned to this bin (2):
- unitig_60.g25522
- unitig_0.g516

MapMan bin: Protein translocation > endoplasmic reticulum > co-translational insertion system > SRP (signal recognition particle) receptor complex > component SR-alpha
Identifier: 23.3.1.2.1
Parent bin: Protein translocation > endoplasmic reticulum > co-translational insertion system > SRP (signal recognition particle) receptor complex
